Organism: Manihot esculenta
Source: MapMan bin assignment (MapMan store resource 540)

Genes assigned to this bin (2):
- LOC110609226 (isocitrate dehydrogenase [NAD] regulatory subunit 3, mitochondrial)
- LOC110628231 (isocitrate dehydrogenase [NAD] regulatory subunit 1, mitochondrial)

MapMan bin: Cellular respiration > tricarboxylic acid cycle > isocitrate dehydrogenase heterodimer > regulatory component
Identifier: 2.3.3.2
Parent bin: Cellular respiration > tricarboxylic acid cycle > isocitrate dehydrogenase heterodimer
